Carbon fixation in photosynthetic organisms - Arthrobacter jiangjiafuii
KEGG pathway ajg00710
Organism: Arthrobacter jiangjiafuii (Prokaryotes > Bacteria > Actinomycetota > Arthrobacter)
Derived from the reference map by orthology, which does not show that the pathway is active here.
Class: Metabolism > Energy metabolism

Reductive pentose phosphate cycle (Calvin cycle) (module M00165, partly present):
Step 1: CO2 + D-Ribulose 1,5-bisphosphate => 3-Phospho-D-glycerate. Reaction R00024. No gene is listed for this step.
Step 2: 3-Phospho-D-glycerate => 3-Phospho-D-glyceroyl phosphate. ATP + 3-Phospho-D-glycerate <=> ADP + 3-Phospho-D-glyceroyl phosphate (R01512, EC 2.7.2.3). Catalysed by phosphoglycerate kinase: KKR91_09370.
Step 3: 3-Phospho-D-glyceroyl phosphate => D-Glyceraldehyde 3-phosphate. D-Glyceraldehyde 3-phosphate + Orthophosphate + NAD+ <=> 3-Phospho-D-glyceroyl phosphate + NADH + H+ (R01061, EC 1.2.1.12). Catalysed by glyceraldehyde 3-phosphate dehydrogenase (phosphorylating): gap (KKR91_02585), gap (KKR91_09375), KKR91_10985.
Step 4: D-Glyceraldehyde 3-phosphate <=> Glycerone phosphate (R01015, EC 5.3.1.1). Catalysed by triosephosphate isomerase (TIM): tpiA (KKR91_09365).
Step 5: D-Glyceraldehyde 3-phosphate + Glycerone phosphate => D-Fructose 1,6-bisphosphate. D-Fructose 1,6-bisphosphate <=> Glycerone phosphate + D-Glyceraldehyde 3-phosphate (R01068, EC 4.1.2.13). Catalysed by fructose-bisphosphate aldolase, class II: fbaA (KKR91_00820).
Step 6: D-Fructose 1,6-bisphosphate => D-Fructose 6-phosphate. D-Fructose 1,6-bisphosphate + H2O <=> D-Fructose 6-phosphate + Orthophosphate (R00762, EC 3.1.3.11). Catalysed by fructose-1,6-bisphosphatase II: glpX (KKR91_04770).
Step 7: D-Fructose 6-phosphate + D-Glyceraldehyde 3-phosphate <=> D-Erythrose 4-phosphate + D-Xylulose 5-phosphate (R01067, EC 2.2.1.1). Catalysed by transketolase: KKR91_09330.
Step 8: D-Erythrose 4-phosphate + Glycerone phosphate => Sedoheptulose 1,7-bisphosphate. Sedoheptulose 1,7-bisphosphate <=> Glycerone phosphate + D-Erythrose 4-phosphate (R01829, EC 4.1.2.13). Catalysed by fructose-bisphosphate aldolase, class II: fbaA.
Step 9: From the product of step 7: D-Erythrose 4-phosphate + D-Fructose 6-phosphate => Sedoheptulose 7-phosphate + D-Glyceraldehyde 3-phosphate. Sedoheptulose 7-phosphate + D-Glyceraldehyde 3-phosphate <=> D-Erythrose 4-phosphate + D-Fructose 6-phosphate (R08575, EC 2.2.1.2). Catalysed by transaldolase: tal (KKR91_09335).
Step 10: From the product of step 8: Sedoheptulose 1,7-bisphosphate => Sedoheptulose 7-phosphate. Reaction R01845. No gene is listed for this step.
Step 11: Sedoheptulose 7-phosphate + D-Glyceraldehyde 3-phosphate <=> D-Ribose 5-phosphate + D-Xylulose 5-phosphate (R01641, EC 2.2.1.1). Catalysed by transketolase: KKR91_09330.
Step 12: D-Ribose 5-phosphate <=> D-Ribulose 5-phosphate (R01056, EC 5.3.1.6). Catalysed by ribose 5-phosphate isomerase B: KKR91_10850.
Step 13: From the product of step 11: D-Xylulose 5-phosphate => D-Ribulose 5-phosphate. D-Ribulose 5-phosphate <=> D-Xylulose 5-phosphate (R01529, EC 5.1.3.1). Catalysed by ribulose-phosphate 3-epimerase: rpe (KKR91_07285).
Step 14: D-Ribulose 5-phosphate => D-Ribulose 1,5-bisphosphate. Reaction R01523. No gene is listed for this step.
